Organism: Phyllobacterium sophorae. Proteins placed by automatic annotation (unreviewed entries).

Member: pyrroloquinoline-quinone synthase (EC 1.3.3.11). Genes: pqqC (CU103_19145, A0A2P7B7L8)
  6-(2-amino-2-carboxyethyl)-7,8-dioxo-1,2,3,4,7,8-hexahydroquinoline-2,4-dicarboxylate + 3 O2 = pyrroloquinoline quinone + 2 H2O2 + 2 H2O + H(+) [RHEA:10692]
Member: PqqA peptide cyclase (EC 1.21.98.4). Genes: pqqE (CU103_19155, A0A2P7B7N1)
  [PQQ precursor protein] + S-adenosyl-L-methionine = E-Y cross-linked-[PQQ precursor protein] + 5'-deoxyadenosine + L-methionine + H(+) [RHEA:56836]
Other members. Genes: pqqD (CU103_19150, A0A2P7B7L7), pqqB (CU103_19140, A0A2P7B7N5)

Pathway: pyrroloquinoline quinone biosynthesis (cofactor biosynthesis) in Phyllobacterium sophorae.
